A KEGG organism pathway
Organism: Xanthomonas fragariae (Prokaryotes > Bacteria > other Gammaproteobacteria > Xanthomonas)
The steps and any description are KEGG's general ones. This genome's genes are matched to them by orthology.

## Reaction sequence 1 (genes listed for only part of it)
1) L-Tryptophan => L-Formylkynurenine. L-Tryptophan + Oxygen <=> L-Formylkynurenine (R00678, EC 1.13.11.11). Catalysed by tryptophan 2,3-dioxygenase: BER92_00540.
2) L-Formylkynurenine => L-Kynurenine. Reaction R01959. No gene is listed for this step.
3) L-Kynurenine => 3-Hydroxy-L-kynurenine. L-Kynurenine + Oxygen + NADPH + H+ <=> 3-Hydroxy-L-kynurenine + NADP+ + H2O (R01960, EC 1.14.13.9). Catalysed by kynurenine 3-monooxygenase: BER92_08390.
4) 3-Hydroxy-L-kynurenine => 3-Hydroxyanthranilate. 3-Hydroxy-L-kynurenine + H2O <=> 3-Hydroxyanthranilate + L-Alanine (R02668, EC 3.7.1.3). Catalysed by kynureninase: BER92_08395.
5) 3-Hydroxyanthranilate => 2-Amino-3-carboxymuconate semialdehyde. 3-Hydroxyanthranilate + Oxygen <=> 2-Amino-3-carboxymuconate semialdehyde (R02665, EC 1.13.11.6). Catalysed by 3-hydroxyanthranilate 3,4-dioxygenase: BER92_08405.
6) 2-Amino-3-carboxymuconate semialdehyde => 2-Aminomuconate semialdehyde. Reaction R04323. No gene is listed for this step.
7) 2-Aminomuconate semialdehyde => 2-Aminomuconate. Reaction R03889. No gene is listed for this step.

## Further reactions
3-Hydroxyanthranilate => Cinnavalininate. 2 3-Hydroxyanthranilate + 4 Oxygen <=> Cinnavalininate + 2 Superoxide + 2 Hydrogen peroxide + 2 H+ (R02670, EC 1.11.1.21, 1.11.1.6). Catalysed by catalase: BER92_01390, BER92_15065, BER92_18515; catalase-peroxidase: BER92_13245.
L-Formylkynurenine => Formylanthranilate. L-Formylkynurenine + H2O <=> Formylanthranilate + L-Alanine (R03936, EC 3.7.1.3). Catalysed by kynureninase: BER92_08395.
L-Kynurenine => Anthranilate. L-Kynurenine + H2O <=> Anthranilate + L-Alanine (R00987, EC 3.7.1.3). Catalysed by kynureninase: BER92_08395.
2-Oxoadipate => Glutaryl-CoA. 2-Oxoadipate + CoA + NAD+ <=> Glutaryl-CoA + CO2 + NADH + H+ (R01933, EC 1.2.1.-). Catalysed by dihydrolipoyl dehydrogenase: BER92_08035, BER92_15940; 2-oxoglutarate dehydrogenase E2 component (dihydrolipoamide succinyltransferase): BER92_08040.
Crotonoyl-CoA => (S)-3-Hydroxybutanoyl-CoA. (S)-3-Hydroxybutanoyl-CoA <=> Crotonoyl-CoA + H2O (R03026, EC 4.2.1.17). Catalysed by 3-hydroxyacyl-CoA dehydrogenase / enoyl-CoA hydratase / 3-hydroxybutyryl-CoA epimerase: BER92_06790.
(S)-3-Hydroxybutanoyl-CoA => Acetoacetyl-CoA. (S)-3-Hydroxybutanoyl-CoA + NAD+ <=> Acetoacetyl-CoA + NADH + H+ (R01975, EC 1.1.1.35). Catalysed by 3-hydroxyacyl-CoA dehydrogenase / enoyl-CoA hydratase / 3-hydroxybutyryl-CoA epimerase: BER92_06790.
Acetoacetyl-CoA => Acetyl-CoA. 2 Acetyl-CoA <=> CoA + Acetoacetyl-CoA (R00238, EC 2.3.1.9). Catalysed by acetyl-CoA C-acetyltransferase: BER92_02050, BER92_07085.

Name of this pathway: Tryptophan metabolism - Xanthomonas fragariae
KEGG pathway xfr00380
Class: Metabolism > Amino acid metabolism
